Organism: Lolium perenne
Source: MapMan bin assignment (PLAZA 5.0)

Genes assigned to this bin (7):
V3.Lp_chr1_0G14830, V3.Lp_chr2_0G20578, V3.Lp_chr3_0G18184, V3.Lp_chr3_0G19166, V3.Lp_chr4_0G7078, V3.Lp_chr5_0G744, V3.Lp_chr6_0G14108

MapMan bin: Protein modification > phosphorylation > CMGC protein kinase superfamily > protein kinase (DYRK)
Identifier: 18.4.3.3
Parent bin: Protein modification > phosphorylation > CMGC protein kinase superfamily
